Pathway: O-Antigen repeat unit biosynthesis - Gloeobacter violaceus
KEGG pathway gvi00542
Organism: Gloeobacter violaceus (Prokaryotes > Bacteria > Cyanobacteriota > Gloeobacter)
Projected from a reference pathway through KEGG orthologs, so not all of it need apply to this organism.
Class: Metabolism > Glycan biosynthesis and metabolism

O-antigen is a repetitive glycan polymer synthesized as the most variable part in the lipopolysaccharide (LPS) biosynthesis (map00541). Structural diversity of O-antigen repeat units results from genetic diversity as summarized here for completely sequenced Escherichia coli genomes, many of which are for pathogenic strains.

## Genes
ORF_ID:gll2352 (gll2352): probable glycosyltransferase [K02851; EC 2.7.8.33, 2.7.8.35]
